Minicystis-rosea (paromita98/RECONSTRUCTION-OF-GENOME-SCALE-METABOLIC-MODEL): menaquinol-6 biosynthesis
Organism: Minicystis rosea
3 reactions.

1. rxn04674 (rxn04674_c0), EC 2.1.1.163
   S-Adenosyl-L-methionine + Demethylphylloquinone → H+ + S-Adenosyl-homocysteine + Vitamin K1  (cytosol)

2. S-adenosylmethione:2-demthylmenaquinole methyltransferase (menaquinone 8) (rxn08130_c0), EC 2.1.1.163
   S-Adenosyl-L-methionine + 2-Demethylmenaquinol 8 → H+ + S-Adenosyl-homocysteine + Menaquinol 8  (cytosol)

3. RXN-9220 (rxn25456_c0), EC 2.1.1.163
   S-Adenosyl-L-methionine + 2-[(2E,6E,10E,14E,18E)-3,7,11,15,19,23-hexamethyltetracosa-2,6,10,14,18,22-hexaen-1-yl]naphthalene-1,4-diol → H+ + S-Adenosyl-homocysteine + Menaquinol6  (cytosol)